Pathway: Cysteine and methionine metabolism - Kaistia sp. 32K
KEGG pathway kai00270
Organism: Kaistia sp. 32K (Prokaryotes > Bacteria > Alphaproteobacteria > Kaistia)
Genes are placed on KEGG's reference pathway by orthology. The organism may not use every step.
Class: Metabolism > Amino acid metabolism

[Methionine degradation (module M00035, complete in this genome)]
Step 1: L-Methionine => S-Adenosyl-L-methionine. Orthophosphate + Diphosphate + S-Adenosyl-L-methionine <=> ATP + L-Methionine + H2O (R00177, EC 2.5.1.6). Catalysed by S-adenosylmethionine synthetase: metK (K32_44930).
Step 2: S-Adenosyl-L-methionine => S-Adenosyl-L-homocysteine. S-Adenosyl-L-methionine + DNA cytosine <=> S-Adenosyl-L-homocysteine + 5-Methylcytosine in DNA (R04858, EC 2.1.1.37). Catalysed by DNA (cytosine-5)-methyltransferase 1: ydiP (K32_14250), K32_48910.
Step 3: S-Adenosyl-L-homocysteine => L-Homocysteine. S-Adenosyl-L-homocysteine + H2O <=> Adenosine + L-Homocysteine (R00192, EC 3.13.2.1). Catalysed by adenosylhomocysteinase: K32_05050, ahcY (K32_45100).
Step 4: L-Serine + L-Homocysteine => L-Cystathionine. L-Serine + L-Homocysteine <=> L-Cystathionine + H2O (R01290, EC 4.2.1.22). Catalysed by cystathionine beta-synthase: K32_08580, K32_37660.

[Cysteine biosynthesis, serine => cysteine (module M00021, complete in this genome)]
Step 1: L-Serine <=> O-Acetyl-L-serine. L-Serine + Acetyl-CoA <=> O-Acetyl-L-serine + CoA (R00586, EC 2.3.1.30). Catalysed by serine O-acetyltransferase: K32_28200.
Step 2: O-Acetyl-L-serine + Hydrogen sulfide => L-Cysteine. O-Acetyl-L-serine + Hydrogen sulfide <=> L-Cysteine + Acetate (R00897, EC 2.5.1.47). Catalysed by cysteine synthase: K32_16320, K32_20260, cysK (K32_46450).

[Methionine biosynthesis, aspartate => homoserine => methionine (module M00017, partly present)]
Step 1: L-Aspartate => 4-Phospho-L-aspartate. ATP + L-Aspartate <=> ADP + 4-Phospho-L-aspartate (R00480, EC 2.7.2.4). Catalysed by aspartate kinase: K32_37240.
Step 2: 4-Phospho-L-aspartate => L-Aspartate 4-semialdehyde. L-Aspartate 4-semialdehyde + Orthophosphate + NADP+ <=> 4-Phospho-L-aspartate + NADPH + H+ (R02291, EC 1.2.1.11). Catalysed by aspartate-semialdehyde dehydrogenase: asd (K32_39920).
Step 3: L-Aspartate 4-semialdehyde <=> L-Homoserine. L-Homoserine + NAD+ <=> L-Aspartate 4-semialdehyde + NADH + H+ (R01773, EC 1.1.1.3). Catalysed by homoserine dehydrogenase: K32_22070. Alternatively: L-Homoserine + NADP+ <=> L-Aspartate 4-semialdehyde + NADPH + H+ (R01775, EC 1.1.1.3). Catalysed by homoserine dehydrogenase: K32_22070.
Step 4: L-Homoserine <=> O-Succinyl-L-homoserine. Succinyl-CoA + L-Homoserine <=> CoA + O-Succinyl-L-homoserine (R01777, EC 2.3.1.46). Catalysed by homoserine O-succinyltransferase/O-acetyltransferase: metA (K32_16950).
Step 5: O-Succinyl-L-homoserine => L-Cystathionine. Reaction R03260. No gene is listed for this step.
Step 6: From the product of step 3: L-Homoserine => O-Phospho-L-homoserine. Reaction R01771. No gene is listed for this step.
Step 7: O-Phospho-L-homoserine => L-Cystathionine. Reaction R13363. No gene is listed for this step.
Step 8: L-Cystathionine => L-Homocysteine. L-Cystathionine + H2O <=> L-Homocysteine + Ammonia + Pyruvate (R01286, EC 4.4.1.13). Catalysed by cysteine-S-conjugate beta-lyase: metC_1 (K32_20180), metC_2 (K32_38720).
Step 9: L-Homocysteine => L-Methionine. 5-Methyltetrahydrofolate + L-Homocysteine <=> Tetrahydrofolate + L-Methionine (R00946, EC 2.1.1.13). Catalysed by 5-methyltetrahydrofolate--homocysteine methyltransferase: K32_30810, K32_30820. Alternatively: 5-Methyltetrahydropteroyltri-L-glutamate + L-Homocysteine <=> Tetrahydropteroyltri-L-glutamate + L-Methionine (R04405, EC 2.1.1.14). Catalysed by 5-methyltetrahydropteroyltriglutamate--homocysteine methyltransferase: metE (K32_25170).

[Further reactions]
5-Methylthio-D-ribose => S-Methyl-5-thio-D-ribose 1-phosphate. ATP + 5-Methylthio-D-ribose <=> ADP + S-Methyl-5-thio-D-ribose 1-phosphate (R04143, EC 2.7.1.100). Catalysed by 5-methylthioribose kinase: mtnK_1 (K32_05400), mtnK_2 (K32_41210).
5'-Methylthioadenosine => S-Methyl-5-thio-D-ribose 1-phosphate. 5'-Methylthioadenosine + Orthophosphate <=> Adenine + S-Methyl-5-thio-D-ribose 1-phosphate (R01402, EC 2.4.2.28). Catalysed by 5'-methylthioadenosine phosphorylase: mtnP (K32_32810); purine-nucleoside/S-methyl-5'-thioadenosine phosphorylase / adenosine deaminase: K32_32700.
S-Methyl-5-thio-D-ribose 1-phosphate <=> S-Methyl-5-thio-D-ribulose 1-phosphate (R04420, EC 5.3.1.23). Catalysed by methylthioribose-1-phosphate isomerase: mtnA (K32_46160).
S-Methyl-5-thio-D-ribulose 1-phosphate => 2,3-Diketo-5-methylthiopentyl-1-phosphate. S-Methyl-5-thio-D-ribulose 1-phosphate <=> 2,3-Diketo-5-methylthiopentyl-1-phosphate + H2O (R07392, EC 4.2.1.109). Catalysed by methylthioribulose-1-phosphate dehydratase: mtnB_1 (K32_05370), mtnB_2 (K32_34660).
2,3-Diketo-5-methylthiopentyl-1-phosphate => 1,2-Dihydroxy-5-(methylthio)pent-1-en-3-one. 2,3-Diketo-5-methylthiopentyl-1-phosphate + H2O <=> 1,2-Dihydroxy-5-(methylthio)pent-1-en-3-one + Orthophosphate (R07395, EC 3.1.3.77). Catalysed by enolase-phosphatase E1: mtnC_1 (K32_34650), mtnC_2 (K32_41220), mtnC_3 (K32_46150).
1,2-Dihydroxy-5-(methylthio)pent-1-en-3-one => 4-Methylthio-2-oxobutanoic acid. 1,2-Dihydroxy-5-(methylthio)pent-1-en-3-one + Oxygen <=> 4-Methylthio-2-oxobutanoic acid + Formate (R07364, EC 1.13.11.54). Catalysed by 1,2-dihydroxy-3-keto-5-methylthiopentene dioxygenase: mtnD_1 (K32_05360), mtnD_2 (K32_34690).
L-Cystathionine <=> L-Cysteine. L-Cystathionine + H2O <=> L-Cysteine + Ammonia + 2-Oxobutanoate (R01001, EC 4.4.1.1). Catalysed by cystathionine gamma-lyase: K32_37670.
L-Methionine => Methanethiol. L-Methionine + H2O <=> Methanethiol + Ammonia + 2-Oxobutanoate (R00654, EC 4.4.1.11). Catalysed by methionine-gamma-lyase: K32_01250.
Methanethiol => L-Methionine. O-Acetyl-L-homoserine + Methanethiol <=> L-Methionine + Acetate (R00651, EC 2.5.1.49). Catalysed by O-acetylhomoserine (thiol)-lyase: cysD_2 (K32_22110), K32_46780.
1,2-Dihydroxy-5-(methylthio)pent-1-en-3-one => 3-(Methylthio)propanoate. 1,2-Dihydroxy-5-(methylthio)pent-1-en-3-one + Oxygen <=> 3-(Methylthio)propanoate + Formate + CO (R07363, EC 1.13.11.53). Catalysed by 1,2-dihydroxy-3-keto-5-methylthiopentene dioxygenase: mtnD_1, mtnD_2.
L-Homoserine => O-Acetyl-L-homoserine. Acetyl-CoA + L-Homoserine <=> CoA + O-Acetyl-L-homoserine (R01776, EC 2.3.1.31). Catalysed by homoserine O-succinyltransferase/O-acetyltransferase: metA.
O-Acetyl-L-homoserine => L-Homocysteine. O-Acetyl-L-homoserine + Hydrogen sulfide <=> L-Homocysteine + Acetate (R01287, EC 2.5.1.49). Catalysed by O-acetylhomoserine (thiol)-lyase: cysD_2, K32_46780.
O-Acetyl-L-homoserine => L-Homocysteine. O-Acetyl-L-homoserine + Thiosulfate + Thioredoxin + H+ <=> L-Homocysteine + Sulfite + Thioredoxin disulfide + Acetate (R02026). Catalysed by O-acetylhomoserine (thiol)-lyase: cysD_2, K32_46780.
2-Oxobutanoate <=> (S)-2-Aminobutanoate. (S)-2-Aminobutanoate + 2-Oxoglutarate <=> 2-Oxobutanoate + L-Glutamate (R10991, EC 2.6.1.42). Catalysed by branched-chain amino acid aminotransferase: K32_32650.
(S)-2-Aminobutanoate => gamma-L-Glutamyl-L-2-aminobutyrate. ATP + L-Glutamate + (S)-2-Aminobutanoate <=> ADP + Orthophosphate + gamma-L-Glutamyl-L-2-aminobutyrate (R10993, EC 6.3.2.2). Catalysed by glutamate---cysteine ligase: K32_10710.
O-Succinyl-L-homoserine => L-Homocysteine. O-Succinyl-L-homoserine + Hydrogen sulfide <=> L-Homocysteine + Succinate (R01288, EC 2.5.1.-). Catalysed by O-succinylhomoserine sulfhydrylase: metZ (K32_02680).
L-Cysteine <=> Pyruvate. L-Cysteine + H2O <=> Hydrogen sulfide + Pyruvate + Ammonia (R00782, EC 4.4.1.1, 4.4.1.13). Catalysed by cystathionine gamma-lyase: K32_37670; cysteine-S-conjugate beta-lyase: metC_1, metC_2.
3-Sulfino-L-alanine <=> L-Alanine + Sulfur dioxide (R00863, EC 4.1.1.12). Catalysed by aspartate 4-decarboxylase: K32_37910.
3-Sulfino-L-alanine => 3-Sulfinylpyruvate. 3-Sulfino-L-alanine + 2-Oxoglutarate <=> 3-Sulfinylpyruvate + L-Glutamate (R02619, EC 2.6.1.1). Catalysed by aspartate aminotransferase: aatA (K32_31940), K32_38870.
Mercaptopyruvate => Pyruvate. Mercaptopyruvate + Thioredoxin <=> Hydrogen sulfide + Pyruvate + Thioredoxin disulfide (R03105, EC 2.8.1.2). Catalysed by thiosulfate/3-mercaptopyruvate sulfurtransferase: sseA1 (K32_02300), K32_08160, K32_08410, sseA (K32_20240).
L-Cysteine <=> Mercaptopyruvate. L-Cysteine + 2-Oxoglutarate <=> Mercaptopyruvate + Glutamate (R00896, EC 2.6.1.1). Catalysed by aspartate aminotransferase: aatA, K32_38870.
L-Cysteate <=> 3-Sulfopyruvate. L-Cysteate + 2-Oxoglutarate <=> 3-Sulfopyruvate + L-Glutamate (R02433, EC 2.6.1.1). Catalysed by aspartate aminotransferase: aatA, K32_38870.
L-Cysteine <=> D-Cysteine (R00903, EC 5.1.1.10). Catalysed by amino-acid racemase: K32_30960.
L-Cystine => Thiocysteine. L-Cystine + H2O <=> Pyruvate + Ammonia + Thiocysteine (R02408, EC 4.4.1.1, 4.4.1.13). Catalysed by cystathionine gamma-lyase: K32_37670; cysteine-S-conjugate beta-lyase: metC_1, metC_2.
O-Phospho-L-serine <=> 3-Phosphonooxypyruvate. O-Phospho-L-serine + 2-Oxoglutarate <=> 3-Phosphonooxypyruvate + L-Glutamate (R04173, EC 2.6.1.52). Catalysed by phosphoserine aminotransferase: K32_35430.
3-Phosphonooxypyruvate <=> 3-Phospho-D-glycerate. 3-Phospho-D-glycerate + NAD+ <=> 3-Phosphonooxypyruvate + NADH + H+ (R01513, EC 1.1.1.95). Catalysed by D-3-phosphoglycerate dehydrogenase / 2-oxoglutarate reductase: K32_15190, K32_35420, K32_41370.
O-Phospho-L-serine => L-Cysteine. O-Phospho-L-serine + Hydrogen sulfide <=> L-Cysteine + Orthophosphate (R07274, EC 2.5.1.47). Catalysed by cysteine synthase: K32_16320, K32_20260, cysK.
(S)-3-Sulfolactate <=> 3-Sulfopyruvate. (S)-3-Sulfolactate + NAD+ <=> 3-Sulfopyruvate + NADH + H+ (R05693, EC 1.1.1.310). Catalysed by (S)-sulfolactate dehydrogenase: K32_36520.
(2R)-3-Sulfolactate <=> 3-Sulfopyruvate. (2R)-3-Sulfolactate + NAD+ <=> 3-Sulfopyruvate + NADH + H+ (R07136, EC 1.1.1.37). Catalysed by malate dehydrogenase: mdh (K32_42660).

[Modules complete in this genome]
Cysteine biosynthesis, serine => cysteine (M00021)
Methionine degradation (M00035)
Cysteine biosynthesis, homocysteine + serine => cysteine (M00338)
